MapMan bin: Protein homeostasis > proteolysis > metallopeptidase activities > aminopeptidase activities > M18-class aspartyl aminopeptidase (DAP)
Species: Acer truncatum
Database: MapMan bin assignment (PLAZA 5.0)
Identifier: 19.4.5.6.4
Parent bin: Protein homeostasis > proteolysis > metallopeptidase activities > aminopeptidase activities

Genes assigned to this bin (3):
- Atru.chr12.1007
- Atru.chr9.1043
- Atru.chr9.1091
